Isopentenyl diphosphate biosynthesis via DXP pathway in Streptomyces griseoluteus

Class: Isoprenoid biosynthesis. Proteins placed by automatic annotation (unreviewed entries).

Sub-pathway: isopentenyl diphosphate from 1-deoxy-D-xylulose 5-phosphate
Step 1 of 6: 1-deoxy-D-xylulose-5-phosphate reductoisomerase (EC 1.1.1.267). Genes: dxr (E5082_05185, A0A4Z1DUW4)
  2-C-methyl-D-erythritol 4-phosphate + NADP(+) = 1-deoxy-D-xylulose 5-phosphate + NADPH + H(+) [RHEA:13717]
Step 2 of 6: 2-C-methyl-D-erythritol 4-phosphate cytidylyltransferase (EC 2.7.7.60). Genes: ispD (E5082_16705, A0A4Z1DKX7)
  2-C-methyl-D-erythritol 4-phosphate + CTP + H(+) = 4-CDP-2-C-methyl-D-erythritol + diphosphate [RHEA:13429]
Step 3 of 6: 4-(cytidine 5'-diphospho)-2-C-methyl-D-erythritol kinase (EC 2.7.1.148). Genes: ispE (E5082_15310, A0A4Z1DK96)
  4-CDP-2-C-methyl-D-erythritol + ATP = 4-CDP-2-C-methyl-D-erythritol 2-phosphate + ADP + H(+) [RHEA:18437]
Step 4 of 6: 2-C-methyl-D-erythritol 2,4-cyclodiphosphate synthase (EC 4.6.1.12). Genes: ispF (E5082_16700, A0A4Z1DM16)
  4-CDP-2-C-methyl-D-erythritol 2-phosphate = 2-C-methyl-D-erythritol 2,4-cyclic diphosphate + CMP [RHEA:23864]
Step 5 of 6: (E)-4-hydroxy-3-methylbut-2-enyl-diphosphate synthase (flavodoxin) (EC 1.17.7.3). Genes: ispG (E5082_27250, A0A4Z1D4T0), ispG (E5082_05195, A0A4Z1DSI7)
  (2E)-4-hydroxy-3-methylbut-2-enyl diphosphate + oxidized [flavodoxin] + H2O + 2 H(+) = 2-C-methyl-D-erythritol 2,4-cyclic diphosphate + reduced [flavodoxin] [RHEA:43604]
Step 6 of 6: 4-hydroxy-3-methylbut-2-enyl diphosphate reductase (EC 1.17.7.4). Genes: ispH (E5082_02410, A0A4Z1DQ05)
  dimethylallyl diphosphate + 2 oxidized [2Fe-2S]-[ferredoxin] + H2O = (2E)-4-hydroxy-3-methylbut-2-enyl diphosphate + 2 reduced [2Fe-2S]-[ferredoxin] + 2 H(+) [RHEA:24825]
  isopentenyl diphosphate + 2 oxidized [2Fe-2S]-[ferredoxin] + H2O = (2E)-4-hydroxy-3-methylbut-2-enyl diphosphate + 2 reduced [2Fe-2S]-[ferredoxin] + 2 H(+) [RHEA:24488]
